PpGpp biosynthesis in Psychrobacter pasteurii

Class: Purine metabolism. Proteins placed by automatic annotation (unreviewed entries).

Other members. Genes: spoT (A1019T_01732, A0A1R4EGY4)
